Pathway: Valine, leucine and isoleucine biosynthesis - Rhodoluna sp. KAS3
KEGG pathway rhok00290
Organism: Rhodoluna sp. KAS3 (Prokaryotes > Bacteria > Actinomycetota > Rhodoluna)
Genes are placed on KEGG's reference pathway by orthology. The organism may not use every step.
Only part of this genome's gene assignments is listed here.
Class: Metabolism > Amino acid metabolism

[Valine/isoleucine biosynthesis, pyruvate => valine / 2-oxobutanoate => isoleucine (module M00019, complete in this genome)]
1) Pyruvate => (S)-2-Acetolactate. (S)-2-Acetolactate + CO2 <=> 2 Pyruvate (R00226, EC 2.2.1.6). Catalysed by acetolactate synthase I/II/III large subunit: ilvB (RKAS3_03020); acetolactate synthase I/III small subunit: ilvH (RKAS3_03030).
2) (S)-2-Acetolactate <=> 3-Hydroxy-3-methyl-2-oxobutanoic acid (R05071, EC 1.1.1.86). Catalysed by ketol-acid reductoisomerase: ilvC (RKAS3_03040).
3) 3-Hydroxy-3-methyl-2-oxobutanoic acid <=> (R)-2,3-Dihydroxy-3-methylbutanoate. (R)-2,3-Dihydroxy-3-methylbutanoate + NADP+ <=> 3-Hydroxy-3-methyl-2-oxobutanoic acid + NADPH + H+ (R04440, EC 1.1.1.86). Catalysed by ketol-acid reductoisomerase: ilvC.
  Alternative to steps 2-3: (S)-2-Acetolactate => (R)-2,3-Dihydroxy-3-methylbutanoate. (R)-2,3-Dihydroxy-3-methylbutanoate + NADP+ <=> (S)-2-Acetolactate + NADPH + H+ (R04439, EC 1.1.1.86). Catalysed by ketol-acid reductoisomerase: ilvC.
4) (R)-2,3-Dihydroxy-3-methylbutanoate => 3-Methyl-2-oxobutanoic acid. (R)-2,3-Dihydroxy-3-methylbutanoate <=> 3-Methyl-2-oxobutanoic acid + H2O (R04441, EC 4.2.1.9). Catalysed by dihydroxy-acid dehydratase: ilvD (RKAS3_03010).
5) 3-Methyl-2-oxobutanoic acid => L-Valine. L-Valine + 2-Oxoglutarate <=> 3-Methyl-2-oxobutanoic acid + L-Glutamate (R01214, EC 2.6.1.42). Catalysed by branched-chain amino acid aminotransferase: ilvE (RKAS3_03130).
6) New starting compound: 2-Oxobutanoate => (S)-2-Aceto-2-hydroxybutanoate. Pyruvate + 2-Oxobutanoate <=> (S)-2-Aceto-2-hydroxybutanoate + CO2 (R08648, EC 2.2.1.6). Catalysed by acetolactate synthase I/II/III large subunit: ilvB; acetolactate synthase I/III small subunit: ilvH.
7) (S)-2-Aceto-2-hydroxybutanoate <=> (R)-3-Hydroxy-3-methyl-2-oxopentanoate (R05069, EC 1.1.1.86). Catalysed by ketol-acid reductoisomerase: ilvC.
8) (R)-3-Hydroxy-3-methyl-2-oxopentanoate <=> (R)-2,3-Dihydroxy-3-methylpentanoate. (R)-2,3-Dihydroxy-3-methylpentanoate + NADP+ <=> (R)-3-Hydroxy-3-methyl-2-oxopentanoate + NADPH + H+ (R05068, EC 1.1.1.86). Catalysed by ketol-acid reductoisomerase: ilvC.
9) (R)-2,3-Dihydroxy-3-methylpentanoate => (S)-3-Methyl-2-oxopentanoic acid. (R)-2,3-Dihydroxy-3-methylpentanoate <=> (S)-3-Methyl-2-oxopentanoic acid + H2O (R05070, EC 4.2.1.9). Catalysed by dihydroxy-acid dehydratase: ilvD.
10) (S)-3-Methyl-2-oxopentanoic acid => L-Isoleucine. L-Isoleucine + 2-Oxoglutarate <=> (S)-3-Methyl-2-oxopentanoic acid + L-Glutamate (R02199, EC 2.6.1.42). Catalysed by branched-chain amino acid aminotransferase: ilvE.

[Leucine biosynthesis, 2-oxoisovalerate => 2-oxoisocaproate (module M00432, complete in this genome)]
1) 3-Methyl-2-oxobutanoic acid + Acetyl-CoA => alpha-Isopropylmalate. alpha-Isopropylmalate + CoA <=> Acetyl-CoA + 3-Methyl-2-oxobutanoic acid + H2O (R01213, EC 2.3.3.13). Catalysed by 2-isopropylmalate synthase: leuA (RKAS3_07210).
2) alpha-Isopropylmalate <=> (2R,3S)-3-Isopropylmalate. alpha-Isopropylmalate <=> 2-Isopropylmaleate + H2O (R03968, EC 4.2.1.33). Catalysed by 3-isopropylmalate/(R)-2-methylmalate dehydratase large subunit: leuC (RKAS3_03200); 3-isopropylmalate/(R)-2-methylmalate dehydratase small subunit: leuD (RKAS3_03210). Then: (2R,3S)-3-Isopropylmalate <=> 2-Isopropylmaleate + H2O (R04001, EC 4.2.1.33). Catalysed by 3-isopropylmalate/(R)-2-methylmalate dehydratase large subunit: leuC; 3-isopropylmalate/(R)-2-methylmalate dehydratase small subunit: leuD.
3) (2R,3S)-3-Isopropylmalate => 4-Methyl-2-oxopentanoate. (2R,3S)-3-Isopropylmalate + NAD+ <=> (2S)-2-Isopropyl-3-oxosuccinate + NADH + H+ (R04426, EC 1.1.1.85). Catalysed by 3-isopropylmalate dehydrogenase: leuB (RKAS3_03120). Then: 4-Methyl-2-oxopentanoate + CO2 <=> (2S)-2-Isopropyl-3-oxosuccinate (R01652). Non-enzymatic.

[Isoleucine biosynthesis, pyruvate => 2-oxobutanoate (module M00535, partly present)]
1) Pyruvate => (R)-2-Methylmalate. Reaction R07399.
2) (R)-2-Methylmalate => 2-Methylmaleate. (R)-2-Methylmalate <=> 2-Methylmaleate + H2O (R03896, EC 4.2.1.35). Catalysed by 3-isopropylmalate/(R)-2-methylmalate dehydratase large subunit: leuC; 3-isopropylmalate/(R)-2-methylmalate dehydratase small subunit: leuD.
3) 2-Methylmaleate => D-erythro-3-Methylmalate. 2-Methylmaleate + H2O <=> D-erythro-3-Methylmalate (R03898, EC 4.2.1.35). Catalysed by 3-isopropylmalate/(R)-2-methylmalate dehydratase large subunit: leuC; 3-isopropylmalate/(R)-2-methylmalate dehydratase small subunit: leuD.
4) D-erythro-3-Methylmalate => 2-Oxobutanoate. 2-Oxobutanoate + CO2 + NADH + H+ <=> D-erythro-3-Methylmalate + NAD+ (R00994, EC 1.1.1.85). Catalysed by 3-isopropylmalate dehydrogenase: leuB.

[Further reactions]
  L-Leucine <=> 4-Methyl-2-oxopentanoate. L-Leucine + 2-Oxoglutarate <=> 4-Methyl-2-oxopentanoate + L-Glutamate (R01090, EC 2.6.1.42). Catalysed by branched-chain amino acid aminotransferase: ilvE.

[Modules complete in this genome]
  Valine/isoleucine biosynthesis, pyruvate => valine / 2-oxobutanoate => isoleucine (M00019)
  Isoleucine biosynthesis, threonine => 2-oxobutanoate => isoleucine (M00570)
  Leucine biosynthesis, 2-oxoisovalerate => 2-oxoisocaproate (M00432)
